A KEGG organism pathway
Organism: Paenibacillus hexagrammi (Prokaryotes > Bacteria > Bacilli > Paenibacillus)
Genes are placed on KEGG's reference pathway by orthology. The organism may not use every step.
Only part of this genome's gene assignments is listed here.

## Reactions
Urea => CO2. Urea + H2O <=> CO2 + 2 Ammonia (R00131, EC 3.5.1.5). Catalysed by urease subunit alpha: ureC (L0M14_21700); urease subunit beta: ureB (L0M14_21705); urease subunit gamma: L0M14_21710.
Urea => Urea-1-carboxylate. ATP + Urea + HCO3- <=> ADP + Orthophosphate + Urea-1-carboxylate (R00774, EC 6.3.4.6). Catalysed by urea/guanidine carboxylase: L0M14_01620.
Urea-1-carboxylate => CO2. Urea-1-carboxylate + H2O <=> 2 CO2 + 2 Ammonia (R00005, EC 3.5.1.54). Catalysed by allophanate hydrolase: atzF (L0M14_01625).
Urea => HCO3-. Urea + 2 H2O <=> HCO3- + 2 Ammonia (R13420, EC 3.5.1.5). Catalysed by urease subunit alpha: ureC; urease subunit beta: ureB; urease subunit gamma: L0M14_21710.
ATP + Guanidine + HCO3- <=> ADP + Orthophosphate + Carboxyguanidine (R13626, EC 6.3.4.26). Catalysed by urea/guanidine carboxylase: L0M14_01620.
Carboxyguanidine + H2O <=> Urea-1-carboxylate + Ammonia (R13628, EC 3.5.1.140). Catalysed by carboxyguanidine deiminase: L0M14_01605; carboxyguanidine deiminase: L0M14_01610.

The pathway described above: Atrazine degradation - Paenibacillus hexagrammi
KEGG pathway phex00791
Class: Metabolism > Xenobiotics biodegradation and metabolism
